# Protein homeostasis > ubiquitin-proteasome system > ubiquitin-fold protein conjugation > SUMO conjugation (sumoylation) > SUMO E3 ligase activities

Organism: Glycine max
Source: MapMan bin assignment (MapMan store resource 533)

Protein homeostasis > ubiquitin-proteasome system > ubiquitin-fold protein conjugation > SUMO conjugation (sumoylation) > SUMO E3 ligase activities > E3 ligase (SIZ1) (4):
glyma.u020100, LOC100803144, LOC100811996, SIZ1A

Protein homeostasis > ubiquitin-proteasome system > ubiquitin-fold protein conjugation > SUMO conjugation (sumoylation) > SUMO E3 ligase activities > E3 ligase (HPY2/NSE2) (1):
- LOC100804379 (SPL-RING and pyr_redox_2 domain-containing protein)

Identifier: 19.2.2.2.4
Parent bin: Protein homeostasis > ubiquitin-proteasome system > ubiquitin-fold protein conjugation > SUMO conjugation (sumoylation)
Child terms with annotated genes: Protein homeostasis > ubiquitin-proteasome system > ubiquitin-fold protein conjugation > SUMO conjugation (sumoylation) > SUMO E3 ligase activities > E3 ligase (SIZ1) (4); Protein homeostasis > ubiquitin-proteasome system > ubiquitin-fold protein conjugation > SUMO conjugation (sumoylation) > SUMO E3 ligase activities > E3 ligase (HPY2/NSE2) (1)
